Organism: Zea mays Ms71
Source: MaizeGDB_E2P2_Ms71 E2P2 pathway table (computationally predicted pathway/genome database)

Reactions in order:
1. NAD+ + NADPH <=> NADH + NADP+ (EC 1.6.1.2, 1.6.1.1, 1.6.1.3)
   no enzyme is linked to this step in the database
   follows step 3
2. NAD+ + ATP => H+ + NADP+ + ADP (EC 2.7.1, 2.7.1.23)
   enzyme: enzyme, encoded by Zm00035ab093790, Zm00035ab100720, Zm00035ab145040, Zm00035ab207970, Zm00035ab376420
   follows step 3
3. NADP+ + H2O => NAD+ + phosphate (EC 3.1.3.108; location: periplasm (sensu Gram-negative Bacteria), cytosol)
   enzyme: nocturnin, encoded by Zm00035ab010710, Zm00035ab010720, Zm00035ab016510, Zm00035ab040630, Zm00035ab050400, Zm00035ab088080, Zm00035ab156470, Zm00035ab159710, Zm00035ab206790, Zm00035ab208180, Zm00035ab208260, Zm00035ab208790, Zm00035ab280530, Zm00035ab288120, Zm00035ab294420, Zm00035ab294450, Zm00035ab305300, Zm00035ab308980, Zm00035ab343950, Zm00035ab359870, Zm00035ab363450, Zm00035ab371400, Zm00035ab375260, Zm00035ab391630, Zm00035ab396960, Zm00035ab401320, Zm00035ab405370, Zm00035ab421660, Zm00035ab421750, Zm00035ab421790, Zm00035ab426220, Zm00035ab438830
   follows step 1
4. 4 H+ [out] + NAD+ [in] + a ubiquinol <=> 5 H+ [in] + NADH [in] + a ubiquinone (EC 7.1.1.2; location: inner membrane (sensu Gram-negative Bacteria))
   no enzyme is linked to this step in the database
5. NADH + ATP => H+ + NADPH + ADP (EC 2.7.1, 2.7.1.86)
   no enzyme is linked to this step in the database
   follows step 6
6. NADPH + H2O => NADH + phosphate (EC 3.1.3)
   no enzyme is linked to this step in the database
   follows step 4

Genes (37): Zm00035ab093790, Zm00035ab100720, Zm00035ab145040, Zm00035ab207970, Zm00035ab376420, Zm00035ab010710, Zm00035ab010720, Zm00035ab016510, Zm00035ab040630, Zm00035ab050400, Zm00035ab088080, Zm00035ab156470, Zm00035ab159710, Zm00035ab206790, Zm00035ab208180, Zm00035ab208260, Zm00035ab208790, Zm00035ab280530, Zm00035ab288120, Zm00035ab294420, Zm00035ab294450, Zm00035ab305300, Zm00035ab308980, Zm00035ab343950, Zm00035ab359870, Zm00035ab363450, Zm00035ab371400, Zm00035ab375260, Zm00035ab391630, Zm00035ab396960, Zm00035ab401320, Zm00035ab405370, Zm00035ab421660, Zm00035ab421750, Zm00035ab421790, Zm00035ab426220, Zm00035ab438830

Pathway name: NAD/NADH phosphorylation and dephosphorylation

Identifier: PWY-5083
Pathway class: NAD Metabolism
Linked pathways: NAD+ -> NAD de novo biosynthesis I (from aspartate)
Evidence in the reference record: computational

Summary (from the reference record of this pathway):
General Background The pyridine nucleotides coenzymes NAD and NADP are omnipresent in all living organisms and are involved in a vast amount of reactions with an enormous variety of corresponding enzymes (>17% of all classified enzymes). The majority of these enzymes exhibit absolute stereospecificity, and use the coenzymes as acceptors for a hydride ion (H-) or an equivalent thereof originating from the reaction substrate. In most cases there is a specific interaction between the enzyme and the coenzyme, causing a change in the coenzyme stereochemistry. Based on this fact the pyridine nucleotide coenzymes are sometimes referred to as "cosubstrates" [PMID 3157549]. The dynamics and regulative aspects of both phosphorylation and desphosphorylation of NAD and NADH are not well understood. Whereas the importance of e.g. NAD(H) and NADP(H) is obvious through their close involvement in energy metabolism and reductive biosynthesis, their interconversion and the role of some of the participating enzymes requires further research. About This Pathway NAD kinases are found in all organisms indicating a crucial role for this enzyme. The enzymes have been discussed in the context of maintaining a physiological balance of reactive oxygen species (ROS) generated in mitochondria [PMID 15247403], where significant changes in the NADP+/NAD+ ratio arte observed upon oxidative stress [PMID 11337409]. On the other side a novel NADH kinase has been identified in Arabidopsis which is not associated with mitochondria and related metabolic processes. This NADH kinase has been discussed in connection with an increased metabolic flexibility of nicotinamide metabolism by uncoupling NADP+ synthesis from the redox status of the corresponding pool. However, further research is required to precisely describe its physiological role in the cell [PMID 15347288]. The interconversion of NAD+ to NAD(H) can be performed by two enzymes that are included in this pathway, the NAD(P) transhydrogenase (E.C. 1.6.1.1) where another pyridine nucleotide redox carrier is the acceptor of the hydride ion [PMID 10548498], and the NADH-ubiquinone oxidoreductase (E.C. 1.6.5.3), (also referred to as complex I), which couples oxidation of NAD(H) to the reduction of ubiquinone (and vice versa) [PMID 12837548]. The hydrolysis of NADP and NADPH in plants is carried out by corresponding phosphatases in dependence on the plant developmental stages and metabolic requirements. The NADP phosphatase activity correlates with the dormancy state of Avena sativa caryopses being involved in the maintenance of steady ratios of NADP and NADPH during seed imbibition, in spite of likewise increased NAD kinase activities [PMID 10944152]. While all of the processes and reactions mentioned so far are universal, the last two enzymes in this pathway have been described only in certain eukaryotic organisms. NADH kinase has been described only in green plants and several yeast species [PMID 15347288, 642063, 642066], and NADPH phosphatase was described only in Zea mays [PMID 16658848].
